Organism: Cytobacillus kochii. Proteins placed by automatic annotation (unreviewed entries).

Member: glycerol-3-phosphate dehydrogenase [NAD(P)(+)] (EC 1.1.1.94); glycerol-3-phosphate dehydrogenase (NAD(+)) (EC 1.1.1.8). Genes: gpsA (CKF48_18865, A0A248TLT7)
  sn-glycerol 3-phosphate + NAD(+) = dihydroxyacetone phosphate + NADH + H(+) [RHEA:11092]
  sn-glycerol 3-phosphate + NADP(+) = dihydroxyacetone phosphate + NADPH + H(+) [RHEA:11096]
Member: heptaprenylglyceryl phosphate synthase (EC 2.5.1.n9). Genes: pcrB (CKF48_07185, A0A248TFZ3)
  sn-glycerol 1-phosphate + all-trans-heptaprenyl diphosphate = 3-heptaprenyl-sn-glycero-1-phosphate + diphosphate [RHEA:33495]

Pathway: glycerophospholipid metabolism (membrane lipid metabolism) in Cytobacillus kochii.
